One subsystem of EMBL GEMs Spirosoma montaniterrae DY10, a genome-scale metabolic model of Spirosoma montaniterrae DY10: 119 reactions and 46 genes.
The model file names no subsystems; reactions are grouped by the subsystem or pathway that their identifiers have in BiGG, VMH, KEGG or MetaCyc, so a group may be only a fragment of its pathway.

1. 3-oxoacyl-[acyl-carrier-protein] reductase (n-C4:0), EC 1.1.1.100
   Acetoacetyl-ACP + H+ + NADPH <-> (3R)-3-Hydroxyacyl-[acyl-carrier protein] + NADP+  (cytosol)
   Genes: WP_077129369.1 or WP_077129964.1 or WP_077130702.1 or WP_077131194.1 or WP_077132265.1

2. 3-hydroxyacyl-[acyl-carrier-protein] dehydratase (n-C4:0), EC 4.2.1.58
   (3R)-3-Hydroxyacyl-[acyl-carrier protein] -> But-2-enoyl-[acyl-carrier protein] + H2O  (cytosol)

3. Enoyl-[acyl-carrier-protein] reductase (NADH) (n-C4:0), EC 2.3.1.-
   But-2-enoyl-[acyl-carrier protein] + H+ + NADH -> Butyryl-ACP (n-C4:0ACP) + NAD+  (cytosol)
   Genes: WP_077133328.1

4. 3-oxoacyl-[acyl-carrier-protein] synthase (n-C6:0), EC 2.3.1.86
   Butyryl-ACP (n-C4:0ACP) + H+ + Malonyl-[acyl-carrier protein] -> 3-Oxohexanoyl-[acyl-carrier protein] + Acyl carrier protein + CO2  (cytosol)
   Genes: WP_077132699.1 or WP_077133144.1 or WP_077133235.1

5. 3-oxoacyl-[acyl-carrier-protein] reductase (n-C6:0), EC 2.3.1.86
   3-Oxohexanoyl-[acyl-carrier protein] + H+ + NADPH <-> (R)-3-Hydroxyhexanoyl-[acyl-carrier protein] + NADP+  (cytosol)
   Genes: WP_077129369.1 or WP_077129964.1 or WP_077130702.1 or WP_077131194.1 or WP_077132265.1

6. 3-hydroxyacyl-[acyl-carrier-protein] dehydratase (n-C6:0), EC 4.2.1.59
   (R)-3-Hydroxyhexanoyl-[acyl-carrier protein] -> H2O + Trans-Hex-2-enoyl-[acyl-carrier protein]  (cytosol)

7. Enoyl-[acyl-carrier-protein] reductase (NADH) (n-C6:0), EC 2.3.1.-
   H+ + NADH + Trans-Hex-2-enoyl-[acyl-carrier protein] -> Hexanoyl-ACP (n-C6:0ACP) + NAD+  (cytosol)
   Genes: WP_077133328.1

8. 3-oxoacyl-[acyl-carrier-protein] synthase (n-C8:0), EC 2.3.1.86
   H+ + Hexanoyl-ACP (n-C6:0ACP) + Malonyl-[acyl-carrier protein] -> 3-Oxooctanoyl-[acyl-carrier protein] + Acyl carrier protein + CO2  (cytosol)
   Genes: WP_077132699.1 or WP_077133144.1 or WP_077133235.1

9. 3-oxoacyl-[acyl-carrier-protein] reductase (n-C8:0), EC 2.3.1.86
   3-Oxooctanoyl-[acyl-carrier protein] + H+ + NADPH <-> (R)-3-Hydroxyoctanoyl-[acyl-carrier protein] + NADP+  (cytosol)
   Genes: WP_077129369.1 or WP_077129964.1 or WP_077130702.1 or WP_077131194.1 or WP_077132265.1

10. 3-hydroxyacyl-[acyl-carrier-protein] dehydratase (n-C8:0), EC 4.2.1.59
   (R)-3-Hydroxyoctanoyl-[acyl-carrier protein] -> H2O + Trans-Oct-2-enoyl-[acyl-carrier protein]  (cytosol)

11. Enoyl-[acyl-carrier-protein] reductase (NADH) (n-C8:0), EC 2.3.1.-
   H+ + NADH + Trans-Oct-2-enoyl-[acyl-carrier protein] -> NAD+ + Octanoyl-ACP (n-C8:0ACP)  (cytosol)
   Genes: WP_077133328.1

12. 3-oxoacyl-[acyl-carrier-protein] synthase (n-C10:0), EC 2.3.1.86
   H+ + Malonyl-[acyl-carrier protein] + Octanoyl-ACP (n-C8:0ACP) -> 3-Oxodecanoyl-[acyl-carrier protein] + Acyl carrier protein + CO2  (cytosol)
   Genes: WP_077132699.1 or WP_077133144.1 or WP_077133235.1

13. 3-oxoacyl-[acyl-carrier-protein] reductase (n-C10:0), EC 2.3.1.86
   3-Oxodecanoyl-[acyl-carrier protein] + H+ + NADPH <-> (R)-3-Hydroxydecanoyl-[acyl-carrier protein] + NADP+  (cytosol)
   Genes: WP_077129369.1 or WP_077129964.1 or WP_077130702.1 or WP_077131194.1 or WP_077132265.1

14. 3-hydroxyacyl-[acyl-carrier-protein] dehydratase (n-C10:0), EC 4.2.1.59
   (R)-3-Hydroxydecanoyl-[acyl-carrier protein] -> H2O + Trans-Dec-2-enoyl-[acyl-carrier protein]  (cytosol)

15. Enoyl-[acyl-carrier-protein] reductase (NADH) (n-C10:0), EC 2.3.1.-
   H+ + NADH + Trans-Dec-2-enoyl-[acyl-carrier protein] -> Decanoyl-ACP (n-C10:0ACP) + NAD+  (cytosol)
   Genes: WP_077133328.1

16. 3-oxoacyl-[acyl-carrier-protein] synthase (n-C12:0), EC 2.3.1.86
   Decanoyl-ACP (n-C10:0ACP) + H+ + Malonyl-[acyl-carrier protein] -> 3-Oxododecanoyl-[acyl-carrier protein] + Acyl carrier protein + CO2  (cytosol)
   Genes: WP_077132699.1 or WP_077133144.1 or WP_077133235.1

17. 3-oxoacyl-[acyl-carrier-protein] reductase (n-C12:0), EC 2.3.1.86
   3-Oxododecanoyl-[acyl-carrier protein] + H+ + NADPH <-> (R)-3-Hydroxydodecanoyl-[acyl-carrier protein] + NADP+  (cytosol)
   Genes: WP_077129369.1 or WP_077129964.1 or WP_077130702.1 or WP_077131194.1 or WP_077132265.1

18. 3-hydroxyacyl-[acyl-carrier-protein] dehydratase (n-C12:0), EC 4.2.1.59
   (R)-3-Hydroxydodecanoyl-[acyl-carrier protein] -> H2O + Trans-Dodec-2-enoyl-[acyl-carrier protein]  (cytosol)

19. Enoyl-[acyl-carrier-protein] reductase (NADH) (n-C12:0), EC 2.3.1.-
   H+ + NADH + Trans-Dodec-2-enoyl-[acyl-carrier protein] -> Dodecanoyl-ACP (n-C12:0ACP) + NAD+  (cytosol)
   Genes: WP_077133328.1

20. 3-oxoacyl-[acyl-carrier-protein] synthase (n-C14:0), EC 2.3.1.86
   Dodecanoyl-ACP (n-C12:0ACP) + H+ + Malonyl-[acyl-carrier protein] -> 3-Oxotetradecanoyl-[acyl-carrier protein] + Acyl carrier protein + CO2  (cytosol)
   Genes: WP_077132699.1 or WP_077133144.1 or WP_077133235.1

21. 3-oxoacyl-[acyl-carrier-protein] reductase (n-C14:0), EC 2.3.1.86
   3-Oxotetradecanoyl-[acyl-carrier protein] + H+ + NADPH <-> (R)-3-Hydroxytetradecanoyl-[acyl-carrier protein] + NADP+  (cytosol)
   Genes: WP_077129369.1 or WP_077129964.1 or WP_077130702.1 or WP_077131194.1 or WP_077132265.1

22. 3-hydroxyacyl-[acyl-carrier-protein] dehydratase (n-C14:0), EC 4.2.1.59
   (R)-3-Hydroxytetradecanoyl-[acyl-carrier protein] -> H2O + Trans-Tetradec-2-enoyl-[acyl-carrier protein]  (cytosol)

23. Enoyl-[acyl-carrier-protein] reductase (NADH) (n-C14:0), EC 2.3.1.-
   H+ + NADH + Trans-Tetradec-2-enoyl-[acyl-carrier protein] -> Myristoyl-ACP (n-C14:0ACP) + NAD+  (cytosol)
   Genes: WP_077133328.1

24. 3-oxoacyl-[acyl-carrier-protein] synthase (n-C16:0), EC 2.3.1.86
   H+ + Malonyl-[acyl-carrier protein] + Myristoyl-ACP (n-C14:0ACP) -> 3-Oxohexadecanoyl-[acyl-carrier protein] + Acyl carrier protein + CO2  (cytosol)
   Genes: WP_077132699.1 or WP_077133144.1 or WP_077133235.1

25. 3-oxoacyl-[acyl-carrier-protein] reductase (n-C16:0), EC 2.3.1.86
   3-Oxohexadecanoyl-[acyl-carrier protein] + H+ + NADPH <-> R-3-hydroxypalmitoyl-[acyl-carrier protein] + NADP+  (cytosol)
   Genes: WP_077129369.1 or WP_077129964.1 or WP_077130702.1 or WP_077131194.1 or WP_077132265.1

26. 3-hydroxyacyl-[acyl-carrier-protein] dehydratase (n-C16:0), EC 4.2.1.59
   R-3-hydroxypalmitoyl-[acyl-carrier protein] -> H2O + Trans-Hexadec-2-enoyl-[acyl-carrier protein]  (cytosol)

27. Enoyl-[acyl-carrier-protein] reductase (NADH) (n-C16:0), EC 1.3.1.9
   H+ + NADH + Trans-Hexadec-2-enoyl-[acyl-carrier protein] -> NAD+ + Palmitoyl-ACP (n-C16:0ACP)  (cytosol)
   Genes: WP_077133328.1

28. 3-oxoacyl-[acyl-carrier-protein] synthase (n-C18:0), EC 2.3.1.41
   H+ + Malonyl-[acyl-carrier protein] + Palmitoyl-ACP (n-C16:0ACP) -> 3-Oxooctadecanoyl-[acyl-carrier protein] + Acyl carrier protein + CO2  (cytosol)
   Genes: WP_077132699.1 or WP_077133144.1 or WP_077133235.1

29. 3-oxoacyl-[acyl-carrier-protein] reductase (n-C18:0), EC 1.1.1.100
   3-Oxooctadecanoyl-[acyl-carrier protein] + H+ + NADPH <-> (R)-3-Hydroxyoctadecanoyl-[acyl-carrier protein] + NADP+  (cytosol)
   Genes: WP_077129369.1 or WP_077129964.1 or WP_077130702.1 or WP_077131194.1 or WP_077132265.1

30. 3-hydroxyacyl-[acyl-carrier-protein] dehydratase (n-C18:0), EC 4.2.1.61
   (R)-3-Hydroxyoctadecanoyl-[acyl-carrier protein] -> H2O + Trans-octadec-2-enoyl-[acyl-carrier protein]  (cytosol)

31. Enoyl-[acyl-carrier-protein] reductase (NADH) (n-C18:0), EC 1.3.1.9
   H+ + NADH + Trans-octadec-2-enoyl-[acyl-carrier protein] -> NAD+ + Octadecanoyl-ACP (n-C18:0ACP)  (cytosol)
   Genes: WP_077133328.1

32. Enoyl-[acyl-carrier-protein] reductase (NADPH) (n-C18:0), EC 1.3.1.10
   H+ + NADPH + Trans-octadec-2-enoyl-[acyl-carrier protein] -> NADP+ + Octadecanoyl-ACP (n-C18:0ACP)  (cytosol)
   Genes: WP_077133328.1

33. Acyl-[acyl-carrier-protein] synthetase (n-C14:0), EC 6.2.1.20
   Acyl carrier protein + ATP + Tetradecanoate (n-C14:0) -> AMP + Myristoyl-ACP (n-C14:0ACP) + Diphosphate  (cytosol)

34. Fatty-acyl-ACP hydrolase, EC 3.1.2.14
   H2O + Myristoyl-ACP (n-C14:0ACP) -> Acyl carrier protein + H+ + Tetradecanoate (n-C14:0)  (cytosol)
   Genes: WP_077130709.1

35. Acyl-[acyl-carrier-protein] synthetase  (n-C16:1)
   Acyl carrier protein + ATP + Hexadecenoate (n-C16:1) -> AMP + Cis-hexadec-9-enoyl-[acyl-carrier protein] (n-C16:1) + Diphosphate  (cytosol)

36. 3-oxoacyl-[acyl-carrier-protein] synthase (n-C18:1), EC 2.3.1.179
   H+ + Cis-hexadec-9-enoyl-[acyl-carrier protein] (n-C16:1) + Malonyl-[acyl-carrier protein] -> 3-oxo-cis-vacc-11-enoyl-[acyl-carrier protein] + Acyl carrier protein + CO2  (cytosol)
   Genes: WP_077132699.1 or WP_077133144.1 or WP_077133235.1

37. 3-oxoacyl-[acyl-carrier-protein] reductase (n-C18:1), EC 1.1.1.100
   3-oxo-cis-vacc-11-enoyl-[acyl-carrier protein] + H+ + NADPH -> (R)-3-hydroxy-cis-vacc-11-enoyl-[acyl-carrier protein] + NADP+  (cytosol)
   Genes: WP_077129369.1 or WP_077129964.1 or WP_077130702.1 or WP_077131194.1 or WP_077132265.1

38. 3-hydroxyacyl-[acyl-carrier-protein] dehydratase (n-C18:1), EC 4.2.1.61
   (R)-3-hydroxy-cis-vacc-11-enoyl-[acyl-carrier protein] -> H2O + Trans-3-cis-11-vacceoyl-[acyl-carrier protein]  (cytosol)

39. Enoyl-[acyl-carrier-protein] reductase (NADH) (n-C18:1), EC 1.3.1.9
   H+ + NADH + Trans-3-cis-11-vacceoyl-[acyl-carrier protein] -> NAD+ + Cis-octadec-11-enoyl-[acyl-carrier protein] (n-C18:1)  (cytosol)
   Genes: WP_077133328.1

40. Enoyl-[acyl-carrier-protein] reductase (NADPH) (n-C18:1), EC 1.3.1.10
   H+ + NADPH + Trans-3-cis-11-vacceoyl-[acyl-carrier protein] -> NADP+ + Cis-octadec-11-enoyl-[acyl-carrier protein] (n-C18:1)  (cytosol)
   Genes: WP_077133328.1

41. Acyl-[acyl-carrier-protein] synthetase  (n-C12:0), EC 6.2.1.
   Acyl carrier protein + ATP + Dodecanoate (n-C12:0) -> AMP + Dodecanoyl-ACP (n-C12:0ACP) + Diphosphate  (cytosol)

42. Fatty-acyl-ACP hydrolase, EC 3.1.2.21
   Dodecanoyl-ACP (n-C12:0ACP) + H2O -> Acyl carrier protein + Dodecanoate (n-C12:0) + H+  (cytosol)
   Genes: WP_077130709.1

43. Acyl-[acyl-carrier-protein] synthetase  (n-C10:0), EC 6.2.1.20
   Acyl carrier protein + ATP + Decanoate (n-C10:0) -> AMP + Decanoyl-ACP (n-C10:0ACP) + Diphosphate  (cytosol)

44. Fatty-acyl-ACP hydrolase, EC 3.1.2.21
   Decanoyl-ACP (n-C10:0ACP) + H2O -> Acyl carrier protein + Decanoate (n-C10:0) + H+  (cytosol)
   Genes: WP_077130709.1

45. Acyl-[acyl-carrier-protein] synthetase  (n-C8:0), EC 6.2.1.
   Acyl carrier protein + ATP + Octanoate (n-C8:0) -> AMP + Octanoyl-ACP (n-C8:0ACP) + Diphosphate  (cytosol)

46. Fatty-acyl-ACP hydrolase, EC 3.1.2.21
   H2O + Octanoyl-ACP (n-C8:0ACP) -> Acyl carrier protein + H+ + Octanoate (n-C8:0)  (cytosol)
   Genes: WP_077130709.1

47. Fatty-acyl-ACP hydrolase, EC 3.1.2.14
   H2O + Palmitoyl-ACP (n-C16:0ACP) -> Acyl carrier protein + H+ + Hexadecanoate (n-C16:0)  (cytosol)
   Genes: WP_077130709.1

48. Enoyl-[acyl-carrier-protein] reductase (NADPH) (n-C16:0), EC 1.3.1.10
   H+ + NADPH + Trans-Hexadec-2-enoyl-[acyl-carrier protein] -> NADP+ + Palmitoyl-ACP (n-C16:0ACP)  (cytosol)
   Genes: WP_077133328.1

49. Enoyl-[acyl-carrier-protein] reductase (NADPH) (n-C14:0), EC 2.3.1.86
   H+ + NADPH + Trans-Tetradec-2-enoyl-[acyl-carrier protein] -> Myristoyl-ACP (n-C14:0ACP) + NADP+  (cytosol)
   Genes: WP_077133328.1

50. Enoyl-[acyl-carrier-protein] reductase (NADPH) (n-C12:0), EC 2.3.1.86
   H+ + NADPH + Trans-Dodec-2-enoyl-[acyl-carrier protein] -> Dodecanoyl-ACP (n-C12:0ACP) + NADP+  (cytosol)
   Genes: WP_077133328.1

51. Enoyl-[acyl-carrier-protein] reductase (NADPH) (n-C10:0), EC 2.3.1.86
   H+ + NADPH + Trans-Dec-2-enoyl-[acyl-carrier protein] -> Decanoyl-ACP (n-C10:0ACP) + NADP+  (cytosol)
   Genes: WP_077133328.1

52. Trans-2-decenoyl-ACP isomerase
   Trans-Dec-2-enoyl-[acyl-carrier protein] <-> Cis-dec-3-enoyl-[acyl-carrier protein] (n-C10:1)  (cytosol)

53. 3-oxoacyl-[acyl-carrier-protein] synthase (n-C12:1), EC 2.3.1.41
   Cis-dec-3-enoyl-[acyl-carrier protein] (n-C10:1) + H+ + Malonyl-[acyl-carrier protein] -> 3-oxo-cis-dodec-5-enoyl-[acyl-carrier protein] + Acyl carrier protein + CO2  (cytosol)
   Genes: WP_077132699.1 or WP_077133144.1 or WP_077133235.1

54. 3-oxoacyl-[acyl-carrier-protein] reductase (n-C12:1), EC 1.1.1.100
   3-oxo-cis-dodec-5-enoyl-[acyl-carrier protein] + H+ + NADPH -> (R)-3-hydroxy-cis-dodec-5-enoyl-[acyl-carrier protein] + NADP+  (cytosol)
   Genes: WP_077129369.1 or WP_077129964.1 or WP_077130702.1 or WP_077131194.1 or WP_077132265.1

55. 3-hydroxyacyl-[acyl-carrier-protein] dehydratase (n-C12:1), EC 4.2.1.61
   (R)-3-hydroxy-cis-dodec-5-enoyl-[acyl-carrier protein] -> H2O + Trans-3-cis-5-dodecenoyl-[acyl-carrier protein]  (cytosol)

56. Enoyl-[acyl-carrier-protein] reductase (NADH) (n-C12:1), EC 1.3.1.9
   H+ + NADH + Trans-3-cis-5-dodecenoyl-[acyl-carrier protein] -> Cis-dodec-5-enoyl-[acyl-carrier protein] (n-C12:1) + NAD+  (cytosol)
   Genes: WP_077133328.1

57. 3-oxoacyl-[acyl-carrier-protein] synthase (n-C14:1), EC 2.3.1.41
   Cis-dodec-5-enoyl-[acyl-carrier protein] (n-C12:1) + H+ + Malonyl-[acyl-carrier protein] -> 3-oxo-cis-myristol-7-eoyl-[acyl-carrier protein] + Acyl carrier protein + CO2  (cytosol)
   Genes: WP_077132699.1 or WP_077133144.1 or WP_077133235.1

58. 3-oxoacyl-[acyl-carrier-protein] reductase (n-C14:1), EC 1.1.1.100
   3-oxo-cis-myristol-7-eoyl-[acyl-carrier protein] + H+ + NADPH -> (R)-3-hydroxy-cis-myristol-7-eoyl-[acyl-carrier protein] + NADP+  (cytosol)
   Genes: WP_077129369.1 or WP_077129964.1 or WP_077130702.1 or WP_077131194.1 or WP_077132265.1

59. 3-hydroxyacyl-[acyl-carrier-protein] dehydratase (n-C14:1), EC 4.2.1.61
   (R)-3-hydroxy-cis-myristol-7-eoyl-[acyl-carrier protein] -> H2O + Trans-3-cis-7-myristoleoyl-[acyl-carrier protein]  (cytosol)

60. Enoyl-[acyl-carrier-protein] reductase (NADH) (n-C14:1), EC 1.3.1.9
   H+ + NADH + Trans-3-cis-7-myristoleoyl-[acyl-carrier protein] -> NAD+ + Cis-tetradec-7-enoyl-[acyl-carrier protein] (n-C14:1)  (cytosol)
   Genes: WP_077133328.1

61. 3-oxoacyl-[acyl-carrier-protein] synthase (n-C16:1), EC 2.3.1.41
   H+ + Malonyl-[acyl-carrier protein] + Cis-tetradec-7-enoyl-[acyl-carrier protein] (n-C14:1) -> 3-oxo-cis-palm-9-eoyl-[acyl-carrier protein] + Acyl carrier protein + CO2  (cytosol)
   Genes: WP_077132699.1 or WP_077133144.1 or WP_077133235.1

62. 3-oxoacyl-[acyl-carrier-protein] reductase (n-C16:1), EC 1.1.1.100
   3-oxo-cis-palm-9-eoyl-[acyl-carrier protein] + H+ + NADPH -> (R)-3-hydroxy-cis-palm-9-eoyl-[acyl-carrier protein] + NADP+  (cytosol)
   Genes: WP_077129369.1 or WP_077129964.1 or WP_077130702.1 or WP_077131194.1 or WP_077132265.1

63. 3-hydroxyacyl-[acyl-carrier-protein] dehydratase (n-C16:1), EC 4.2.1.61
   (R)-3-hydroxy-cis-palm-9-eoyl-[acyl-carrier protein] -> H2O + Trans-3-cis-9-palmitoleoyl-[acyl-carrier protein]  (cytosol)

64. Enoyl-[acyl-carrier-protein] reductase (NADH) (n-C16:1), EC 1.3.1.9
   H+ + NADH + Trans-3-cis-9-palmitoleoyl-[acyl-carrier protein] -> Cis-hexadec-9-enoyl-[acyl-carrier protein] (n-C16:1) + NAD+  (cytosol)
   Genes: WP_077133328.1

65. Enoyl-[acyl-carrier-protein] reductase (NADPH) (n-C16:1), EC 1.3.1.10
   H+ + NADPH + Trans-3-cis-9-palmitoleoyl-[acyl-carrier protein] -> Cis-hexadec-9-enoyl-[acyl-carrier protein] (n-C16:1) + NADP+  (cytosol)
   Genes: WP_077133328.1

66. Enoyl-[acyl-carrier-protein] reductase (NADPH) (n-C14:1), EC 1.3.1.10
   H+ + NADPH + Trans-3-cis-7-myristoleoyl-[acyl-carrier protein] -> NADP+ + Cis-tetradec-7-enoyl-[acyl-carrier protein] (n-C14:1)  (cytosol)
   Genes: WP_077133328.1

67. Enoyl-[acyl-carrier-protein] reductase (NADPH) (n-C12:1), EC 1.3.1.10
   H+ + NADPH + Trans-3-cis-5-dodecenoyl-[acyl-carrier protein] -> Cis-dodec-5-enoyl-[acyl-carrier protein] (n-C12:1) + NADP+  (cytosol)
   Genes: WP_077133328.1

68. Enoyl-[acyl-carrier-protein] reductase (NADPH) (n-C8:0), EC 2.3.1.86
   H+ + NADPH + Trans-Oct-2-enoyl-[acyl-carrier protein] -> NADP+ + Octanoyl-ACP (n-C8:0ACP)  (cytosol)
   Genes: WP_077133328.1

69. Enoyl-[acyl-carrier-protein] reductase (NADPH) (n-C6:0), EC 2.3.1.86
   H+ + NADPH + Trans-Hex-2-enoyl-[acyl-carrier protein] -> Hexanoyl-ACP (n-C6:0ACP) + NADP+  (cytosol)
   Genes: WP_077133328.1

70. Enoyl-[acyl-carrier-protein] reductase (NADPH) (n-C4:0), EC 2.3.1.86
   But-2-enoyl-[acyl-carrier protein] + H+ + NADPH -> Butyryl-ACP (n-C4:0ACP) + NADP+  (cytosol)
   Genes: WP_077133328.1

71. D-alanine-D-alanine ligase (reversible), EC 6.3.2.4
   2 D-Alanine + ATP <-> ADP + D-Alanyl-D-alanine + H+ + Phosphate  (cytosol)
   Genes: WP_077130987.1

72. UDP-N-acetylmuramoyl-L-alanyl-D-glutamyl-meso-2,6-diaminopimeloyl-D-alanyl-D-alanine synthetase, EC 6.3.2.10
   D-Alanyl-D-alanine + ATP + UDP-N-acetylmuramoyl-L-alanyl-D-gamma-glutamyl-meso-2,6-diaminopimelate -> ADP + H+ + Phosphate + UDP-N-acetylmuramoyl-L-alanyl-D-glutamyl-meso-2,6-diaminopimeloyl-D-alanyl-D-alanine  (cytosol)
   Genes: WP_077132222.1

73. Phospho-N-acetylmuramoyl-pentapeptide-transferase (meso-2,6-diaminopimelate), EC 2.7.8.13
   Undecaprenyl phosphate + UDP-N-acetylmuramoyl-L-alanyl-D-glutamyl-meso-2,6-diaminopimeloyl-D-alanyl-D-alanine -> Undecaprenyl-diphospho-N-acetylmuramoyl-L-alanyl-D-glutamyl-meso-2,6-diaminopimeloyl-D-alanyl-D-alanine + UMP  (cytosol)
   Genes: WP_077132419.1

74. UDP-N-acetylglucosamine-N-acetylmuramyl-(pentapeptide)pyrophosphoryl-undecaprenol N-acetylglucosamine transferase, EC 2.4.1.227
   UDP-N-acetyl-D-glucosamine + Undecaprenyl-diphospho-N-acetylmuramoyl-L-alanyl-D-glutamyl-meso-2,6-diaminopimeloyl-D-alanyl-D-alanine -> H+ + Undecaprenyl-diphospho-N-acetylmuramoyl-(N-acetylglucosamine)-L-ala-D-glu-meso-2,6-diaminopimeloyl-D-ala-D-ala + UDP  (cytosol)
   Genes: WP_077132428.1

75. Ethanolamine ammonia-lyase, EC 4.3.1.7
   Ethanolamine -> Acetaldehyde + Ammonium  (cytosol)
   Genes: WP_077130641.1 and WP_077130642.1

76. Fatty-acid-CoA ligase (decanoate transport via vectoral Co-A coupling)
   ATP [cytosol] + CoA [cytosol] + Decanoate (n-C10:0) [periplasm] + H+ [periplasm] -> AMP [cytosol] + Decanoyl-CoA (n-C10:0CoA) [cytosol] + H+ [cytosol] + Diphosphate [cytosol]
   Genes: WP_077133302.1 or WP_077133751.1

77. Fatty-acid-CoA ligase (dodecanoate transport via vectoral Co-A coupling)
   ATP [cytosol] + CoA [cytosol] + Dodecanoate (n-C12:0) [periplasm] + H+ [periplasm] -> AMP [cytosol] + Dodecanoyl-CoA (n-C12:0CoA) [cytosol] + H+ [cytosol] + Diphosphate [cytosol]
   Genes: WP_077133302.1 or WP_077133751.1

78. Fatty-acid-CoA ligase (tetradecanoate transport via vectoral Co-A coupling)
   ATP [cytosol] + CoA [cytosol] + H+ [periplasm] + Tetradecanoate (n-C14:0) [periplasm] -> AMP [cytosol] + H+ [cytosol] + Diphosphate [cytosol] + Tetradecanoyl-CoA (n-C14:0CoA) [cytosol]
   Genes: WP_077133302.1 or WP_077133751.1

79. Fatty-acid-CoA thioesterase (tetradecanoate), EC 3.1.2.2
   H2O + Tetradecanoyl-CoA (n-C14:0CoA) -> CoA + H+ + Tetradecanoate (n-C14:0)  (cytosol)
   Genes: WP_077131128.1

80. Fatty-acid-CoA ligase (tetradecenoate transport via vectoral Co-A coupling)
   ATP [cytosol] + CoA [cytosol] + H+ [periplasm] + Tetradecenoate (n-C14:1) [periplasm] -> AMP [cytosol] + H+ [cytosol] + Diphosphate [cytosol] + Tetradecenoyl-CoA (n-C14:1CoA) [cytosol]
   Genes: WP_077133302.1 or WP_077133751.1

81. Fatty-acid-CoA ligase (hexadecanoate transport via vectoral Co-A coupling)
   ATP [cytosol] + CoA [cytosol] + H+ [periplasm] + Hexadecanoate (n-C16:0) [periplasm] -> AMP [cytosol] + H+ [cytosol] + Palmitoyl-CoA (n-C16:0CoA) [cytosol] + Diphosphate [cytosol]
   Genes: WP_077133302.1 or WP_077133751.1

82. Fatty-acid-CoA thioesterase (hexadecanoate), EC 3.1.2.22
   H2O + Palmitoyl-CoA (n-C16:0CoA) -> CoA + H+ + Hexadecanoate (n-C16:0)  (cytosol)
   Genes: WP_077131128.1

83. Fatty-acid-CoA ligase (hexadecenoate transport via vectoral Co-A coupling)
   ATP [cytosol] + CoA [cytosol] + H+ [periplasm] + Hexadecenoate (n-C16:1) [periplasm] -> AMP [cytosol] + H+ [cytosol] + Hexadecenoyl-CoA (n-C16:1CoA) [cytosol] + Diphosphate [cytosol]
   Genes: WP_077133302.1 or WP_077133751.1

84. Fatty-acid-CoA thioesterase (hexadecenoate)
   H2O + Hexadecenoyl-CoA (n-C16:1CoA) -> CoA + H+ + Hexadecenoate (n-C16:1)  (cytosol)
   Genes: WP_077131128.1

85. Fatty-acid-CoA ligase (octadecanoate transport via vectoral Co-A coupling)
   ATP [cytosol] + CoA [cytosol] + H+ [periplasm] + Octadecanoate (n-C18:0) [periplasm] -> AMP [cytosol] + H+ [cytosol] + Diphosphate [cytosol] + Stearoyl-CoA (n-C18:0CoA) [cytosol]
   Genes: WP_077133302.1 or WP_077133751.1

86. Fatty-acid-CoA ligase (octadecenoate transport via vectoral Co-A coupling)
   ATP [cytosol] + CoA [cytosol] + H+ [periplasm] + Octadecenoate (n-C18:1) [periplasm] -> AMP [cytosol] + H+ [cytosol] + Octadecenoyl-CoA (n-C18:1CoA) [cytosol] + Diphosphate [cytosol]
   Genes: WP_077133302.1 or WP_077133751.1

87. Fatty-acid-CoA ligase (hexanoate transport via vectoral Co-A coupling)
   ATP [cytosol] + CoA [cytosol] + H+ [periplasm] + Hexanoate (n-C6:0) [periplasm] -> AMP [cytosol] + H+ [cytosol] + Hexanoyl-CoA (n-C6:0CoA) [cytosol] + Diphosphate [cytosol]
   Genes: WP_077133302.1 or WP_077133751.1

88. Fatty-acid-CoA ligase (octanoate transport via vectoral Co-A coupling)
   ATP [cytosol] + CoA [cytosol] + H+ [periplasm] + Octanoate (n-C8:0) [periplasm] -> AMP [cytosol] + H+ [cytosol] + Octanoyl-CoA (n-C8:0CoA) [cytosol] + Diphosphate [cytosol]
   Genes: WP_077133302.1 or WP_077133751.1

89. Glucosamine-1-phosphate N-acetyltransferase, EC 2.3.1.157
   Acetyl-CoA + D-Glucosamine 1-phosphate -> N-Acetyl-D-glucosamine 1-phosphate + CoA + H+  (cytosol)
   Genes: WP_077130447.1 or WP_077132281.1

90. UDP-N-acetylglucosamine diphosphorylase, EC 2.7.7.23
   N-Acetyl-D-glucosamine 1-phosphate + H+ + UTP -> Diphosphate + UDP-N-acetyl-D-glucosamine  (cytosol)
   Genes: WP_077130447.1 or WP_077132281.1

91. UDP-N-acetylglucosamine 1-carboxyvinyltransferase, EC 2.5.1.7
   Phosphoenolpyruvate + UDP-N-acetyl-D-glucosamine -> Phosphate + UDP-N-acetyl-3-O-(1-carboxyvinyl)-D-glucosamine  (cytosol)
   Genes: WP_077131666.1

92. UDP-N-acetylenolpyruvoylglucosamine reductase, EC 1.3.1.98
   H+ + NADPH + UDP-N-acetyl-3-O-(1-carboxyvinyl)-D-glucosamine -> NADP+ + UDP-N-acetylmuramate  (cytosol)
   Genes: WP_077132704.1

93. UDP-N-acetylmuramoyl-L-alanine synthetase, EC 6.3.2.8
   L-Alanine + ATP + UDP-N-acetylmuramate -> ADP + H+ + Phosphate + UDP-N-acetylmuramoyl-L-alanine  (cytosol)
   Genes: WP_077132427.1 or WP_077132915.1

94. UDP-N-acetylmuramoyl-L-alanyl-D-glutamate synthetase, EC 6.3.2.9
   ATP + D-Glutamate + UDP-N-acetylmuramoyl-L-alanine -> ADP + H+ + Phosphate + UDP-N-acetylmuramoyl-L-alanyl-D-glutamate  (cytosol)
   Genes: WP_077132430.1

95. UDP-N-acetylmuramoyl-L-alanyl-D-glutamyl-meso-2,6-diaminopimelate synthetase, EC 6.3.2.13
   Meso-2,6-Diaminoheptanedioate + ATP + UDP-N-acetylmuramoyl-L-alanyl-D-glutamate -> ADP + H+ + Phosphate + UDP-N-acetylmuramoyl-L-alanyl-D-gamma-glutamyl-meso-2,6-diaminopimelate  (cytosol)
   Genes: WP_077132418.1

96. Alpha-D-glucose cytidylyltransferase, EC 2.7.7.33
   CTP + D-Glucose 1-phosphate + H+ <-> Diphosphate + CDP-glucose  (cytosol)

97. CDP glucose 4 6 dehydratase, EC 4.2.1.45
   CDP-glucose -> H2O + CDP-4-dehydro-6-deoxy-D-glucose  (cytosol)

98. CDP 4 dehydro 6 deoxyglucose reductase
   H+ + NADH + CDP-4-dehydro-6-deoxy-D-glucose -> H2O + NAD+ + CDP-4-dehydro-3-6-dideoxy-D-glucose  (cytosol)

99. CDP abequose synthase
   H+ + NADH + CDP-4-dehydro-3-6-dideoxy-D-glucose -> NAD+ + CDP-abequose  (cytosol)

100. Abequosyl transferase
   CDP-abequose + Undecaprenyl diphosphate galactose-rhamnose-mannose -> CDP + H+ + Undecaprenyl diphosphate galactose-rhamnose-mannose-abequose  (cytosol)

101. O-antigen Acetyl-Transferase
   Acetyl-CoA + Undecaprenyl diphosphate galactose-rhamnose-mannose-abequose -> CoA + Undecaprenyl diphosphate galactose-rhamnose-mannose-abequose-acetyl  (cytosol)

102. Glucose-1-phosphate thymidylyltransferase, EC 2.7.7.24
   DTTP + D-Glucose 1-phosphate + H+ -> DTDPglucose + Diphosphate  (cytosol)
   Genes: WP_077131089.1 or WP_077133285.1

103. DTDPglucose 4,6-dehydratase, EC 4.2.1.46
   DTDPglucose -> DTDP-4-dehydro-6-deoxy-D-glucose + H2O  (cytosol)
   Genes: WP_077131090.1 or WP_077132457.1 or WP_077133067.1 or WP_077133284.1 or WP_077133707.1

104. DTDP-4-dehydrorhamnose 3,5-epimerase, EC 5.1.3.13
   DTDP-4-dehydro-6-deoxy-D-glucose -> DTDP-4-dehydro-6-deoxy-L-mannose  (cytosol)
   Genes: WP_077131136.1

105. DTDP-4-dehydrorhamnose reductase, EC 1.1.1.133
   DTDP-4-dehydro-6-deoxy-L-mannose + H+ + NADPH -> DTDP-L-rhamnose + NADP+  (cytosol)
   Genes: WP_077134075.1

106. Rhamnosyl transferase
   DTDP-L-rhamnose + Undecaprenyl diphosphate galactose -> DTDP + H+ + Undecaprenyl diphosphate galactose-rhamnose  (cytosol)

107. Mannosyl transferase
   GDP-D-mannose + Undecaprenyl diphosphate galactose-rhamnose -> GDP + H+ + Undecaprenyl diphosphate galactose-rhamnose-mannose  (cytosol)

108. UTP-glucose-1-phosphate uridylyltransferase (irreversible), EC 2.7.7.9
   D-Glucose 1-phosphate + H+ + UTP -> Diphosphate + UDPglucose  (cytosol)
   Genes: WP_077131370.1

109. UDPglucose 6-dehydrogenase, EC 1.1.1.22
   H2O + 2 NAD+ + UDPglucose -> 3 H+ + 2 NADH + UDP-D-glucuronate  (cytosol)
   Genes: WP_077129927.1

110. Glutamine-fructose-6-phosphate transaminase, EC 2.6.1.16
   D-Fructose 6-phosphate + L-Glutamine -> D-Glucosamine 6-phosphate + L-Glutamate  (cytosol)
   Genes: WP_077132085.1

111. Phosphoglucosamine mutase, EC 5.4.2.10
   D-Glucosamine 1-phosphate <-> D-Glucosamine 6-phosphate  (cytosol)

112. Glutamate racemase, EC 5.1.1.3
   D-Glutamate <-> L-Glutamate  (cytosol)
   Genes: WP_077131068.1

113. Myo-inositol 1-phosphatase, EC 3.1.3.25
   H2O + 1D-myo-Inositol 1-phosphate -> Myo-Inositol + Phosphate  (cytosol)
   Genes: WP_077130494.1

114. Undecaprenyl-diphosphatase
   H2O + Undecaprenyl diphosphate -> H+ + Phosphate + Undecaprenyl phosphate  (cytosol)
   Genes: WP_077130455.1

115. Undecaprenol-phosphate galactosephosphotransferase
   2 H+ + Undecaprenyl phosphate + UDPgalactose -> UMP + Undecaprenyl diphosphate galactose  (cytosol)

116. Undecaprenyl phosphate 4-amino-4-deoxy L-arabinose synthase
   Undecaprenyl phosphate + Uridine 5''-diphospho-{beta}-4-deoxy-4-amino-L-arabinose -> Undecaprenyl phosphate-4-amino-4-deoxy-L-arabinose + UDP  (cytosol)
   Genes: WP_077131654.1 or WP_077132847.1

117. Undecaprenyl-diphosphatase (periplasm)
   H2O + Undecaprenyl diphosphate -> H+ + Phosphate + Undecaprenyl phosphate  (extracellular space)
   Genes: WP_077130455.1

118. GDP-mannose phyrophosphatase, EC 3.6.1.21
   GDP-D-mannose + H2O -> GMP + 2 H+ + D-Mannose 1-phosphate  (cytosol)
   Genes: WP_077133931.1

119. Mannose-1-phosphate guanylyltransferase (GDP), EC 2.7.7.22
   GDP + H+ + D-Mannose 1-phosphate -> GDP-D-mannose + Phosphate  (cytosol)
   Genes: WP_077132796.1

Subsystem: Cell Envelope Biosynthesis